EMBL GEMs Cruoricaptor ignavus DSM 25479: Fatty Acid Degradation
Organism: Cruoricaptor ignavus DSM 25479
3 reactions and 4 genes.
The model file names no subsystems; reactions are grouped by the subsystem or pathway that their identifiers have in BiGG, VMH, KEGG or MetaCyc, so a group may be only a fragment of its pathway.

1. Acyl-CoA dehydrogenase (butanoyl-CoA) (ACOAD1), EC 1.3.99.2
   Crotonoyl-CoA + H+ + NADH -> Butanoyl-CoA + NAD+  (cytosol)
   Genes: WP_073179412.1 or WP_073179551.1 or WP_073180511.1

2. Acyl-CoA dehydrogenase (hexanoyl-CoA) (ACOAD2), EC 1.3.1.44
   H+ + Trans-Hex-2-enoyl-CoA + NADH -> Hexanoyl-CoA (n-C6:0CoA) + NAD+  (cytosol)
   Genes: WP_073179551.1

3. Fatty acid  CoA ligase  tetradecanoate (FACOAL140)
   ATP + CoA + Tetradecanoate (n-C14:0) -> AMP + Diphosphate + Tetradecanoyl-CoA (n-C14:0CoA)  (cytosol)
   Genes: WP_073178029.1

Genes: WP_073179412.1, WP_073179551.1, WP_073180511.1, WP_073178029.1